One subsystem of KBase model GCF_000024165.1, a genome-scale metabolic model of Candidatus Accumulibacter phosphatis: 4 reactions and 4 genes.
The model file names no subsystems; reactions are grouped by the subsystem or pathway that their identifiers have in BiGG, VMH, KEGG or MetaCyc, so a group may be only a fragment of its pathway.

- Glycolate + Ubiquinone-8 <=> Glyoxalate + Ubiquinol-8 in the cytosol. Glycolate oxidase, encoded by CAP2UW1_RS10105 and CAP2UW1_RS10100 and CAP2UW1_RS10110.
- Glycolate + Menaquinone 8 => Glyoxalate + Menaquinol 8 in the cytosol. Glycolate oxidase, encoded by CAP2UW1_RS10105 and CAP2UW1_RS10100 and CAP2UW1_RS10110.
- Glycolate + 2-Demethylmenaquinone 8 => Glyoxalate + 2-Demethylmenaquinol 8 in the cytosol. Glycolate oxidase, encoded by CAP2UW1_RS10105 and CAP2UW1_RS10100 and CAP2UW1_RS10110.
- Maltose + Maltohexaose <=> D-Glucose + Maltoheptaose in the cytosol. Amylomaltase (maltohexaose) (EC 2.4.1.25), encoded by CAP2UW1_RS07535.

Genes: CAP2UW1_RS10105, CAP2UW1_RS10100, CAP2UW1_RS10110, CAP2UW1_RS07535

Subsystem: Alternate Carbon Metabolism